A KEGG organism pathway
Organism: Brevundimonas vesicularis (Prokaryotes > Bacteria > Alphaproteobacteria > Brevundimonas)
Genes are placed on KEGG's reference pathway by orthology. The organism may not use every step.

## Reaction sequence 1
1. Acetyl-[acyl-carrier protein] + Malonyl-[acyl-carrier protein] => Acetoacetyl-[acp]. Acetyl-[acyl-carrier protein] + Malonyl-[acyl-carrier protein] <=> Acetoacetyl-[acp] + CO2 + Acyl-carrier protein (R04355, EC 2.3.1.179, 2.3.1.41). Catalysed by 3-oxoacyl-[acyl-carrier-protein] synthase I: CEP68_06500; 3-oxoacyl-[acyl-carrier-protein] synthase II: fabF (CEP68_15210).
2. Acetoacetyl-[acp] <=> (3R)-3-Hydroxybutanoyl-[acyl-carrier protein]. (3R)-3-Hydroxybutanoyl-[acyl-carrier protein] + NADP+ <=> Acetoacetyl-[acp] + NADPH + H+ (R04533, EC 1.1.1.100). Catalysed by 3-oxoacyl-[acyl-carrier protein] reductase: CEP68_03020, CEP68_06060, fabG (CEP68_15200).
3. (3R)-3-Hydroxybutanoyl-[acyl-carrier protein] <=> But-2-enoyl-[acyl-carrier protein]. (3R)-3-Hydroxybutanoyl-[acyl-carrier protein] <=> But-2-enoyl-[acyl-carrier protein] + H2O (R04428, EC 4.2.1.59). Catalysed by 3-hydroxyacyl-[acyl-carrier protein] dehydratase / trans-2-decenoyl-[acyl-carrier protein] isomerase: CEP68_06505; 3-hydroxyacyl-[acyl-carrier-protein] dehydratase: fabZ (CEP68_00250).
4. But-2-enoyl-[acyl-carrier protein] <=> Butyryl-[acp]. Butyryl-[acp] + NAD+ <=> But-2-enoyl-[acyl-carrier protein] + NADH + H+ (R04429, EC 1.3.1.9). Catalysed by enoyl-[acyl-carrier protein] reductase I: CEP68_10160. Alternatively: Butyryl-[acp] + NADP+ <=> But-2-enoyl-[acyl-carrier protein] + NADPH + H+ (R04430, EC 1.3.1.10). Catalysed by enoyl-[acyl-carrier protein] reductase I: CEP68_10160.
5. Butyryl-[acp] + Malonyl-[acyl-carrier protein] => 3-Oxohexanoyl-[acp]. Butyryl-[acp] + Malonyl-[acyl-carrier protein] <=> 3-Oxohexanoyl-[acp] + CO2 + Acyl-carrier protein (R04952, EC 2.3.1.179, 2.3.1.41). Catalysed by 3-oxoacyl-[acyl-carrier-protein] synthase I: CEP68_06500; 3-oxoacyl-[acyl-carrier-protein] synthase II: fabF.
6. 3-Oxohexanoyl-[acp] <=> (3R)-3-Hydroxyhexanoyl-[acyl-carrier protein]. (3R)-3-Hydroxyhexanoyl-[acyl-carrier protein] + NADP+ <=> 3-Oxohexanoyl-[acp] + NADPH + H+ (R04953, EC 1.1.1.100). Catalysed by 3-oxoacyl-[acyl-carrier protein] reductase: CEP68_03020, CEP68_06060, fabG.
7. (3R)-3-Hydroxyhexanoyl-[acyl-carrier protein] <=> trans-Hex-2-enoyl-[acp]. (3R)-3-Hydroxyhexanoyl-[acyl-carrier protein] <=> trans-Hex-2-enoyl-[acp] + H2O (R04954, EC 4.2.1.59). Catalysed by 3-hydroxyacyl-[acyl-carrier protein] dehydratase / trans-2-decenoyl-[acyl-carrier protein] isomerase: CEP68_06505; 3-hydroxyacyl-[acyl-carrier-protein] dehydratase: fabZ.
8. trans-Hex-2-enoyl-[acp] <=> Hexanoyl-[acp]. Hexanoyl-[acp] + NAD+ <=> trans-Hex-2-enoyl-[acp] + NADH + H+ (R04955, EC 1.3.1.9). Catalysed by enoyl-[acyl-carrier protein] reductase I: CEP68_10160. Alternatively: Hexanoyl-[acp] + NADP+ <=> trans-Hex-2-enoyl-[acp] + NADPH + H+ (R04956, EC 1.3.1.10). Catalysed by enoyl-[acyl-carrier protein] reductase I: CEP68_10160.
9. Hexanoyl-[acp] + Malonyl-[acyl-carrier protein] => 3-Oxooctanoyl-[acp]. Hexanoyl-[acp] + Malonyl-[acyl-carrier protein] <=> 3-Oxooctanoyl-[acp] + CO2 + Acyl-carrier protein (R04957, EC 2.3.1.179, 2.3.1.41). Catalysed by 3-oxoacyl-[acyl-carrier-protein] synthase I: CEP68_06500; 3-oxoacyl-[acyl-carrier-protein] synthase II: fabF.
10. 3-Oxooctanoyl-[acp] <=> (3R)-3-Hydroxyoctanoyl-[acyl-carrier protein]. (3R)-3-Hydroxyoctanoyl-[acyl-carrier protein] + NADP+ <=> 3-Oxooctanoyl-[acp] + NADPH + H+ (R04536, EC 1.1.1.100). Catalysed by 3-oxoacyl-[acyl-carrier protein] reductase: CEP68_03020, CEP68_06060, fabG.
11. (3R)-3-Hydroxyoctanoyl-[acyl-carrier protein] <=> trans-Oct-2-enoyl-[acp]. (3R)-3-Hydroxyoctanoyl-[acyl-carrier protein] <=> trans-Oct-2-enoyl-[acp] + H2O (R04537, EC 4.2.1.59). Catalysed by 3-hydroxyacyl-[acyl-carrier protein] dehydratase / trans-2-decenoyl-[acyl-carrier protein] isomerase: CEP68_06505; 3-hydroxyacyl-[acyl-carrier-protein] dehydratase: fabZ.
12. trans-Oct-2-enoyl-[acp] <=> Octanoyl-[acp]. Octanoyl-[acp] + NAD+ <=> trans-Oct-2-enoyl-[acp] + NADH + H+ (R04958, EC 1.3.1.9). Catalysed by enoyl-[acyl-carrier protein] reductase I: CEP68_10160. Alternatively: Octanoyl-[acp] + NADP+ <=> trans-Oct-2-enoyl-[acp] + NADPH + H+ (R04959, EC 1.3.1.10). Catalysed by enoyl-[acyl-carrier protein] reductase I: CEP68_10160.
13. Octanoyl-[acp] + Malonyl-[acyl-carrier protein] => 3-Oxodecanoyl-[acp]. Octanoyl-[acp] + Malonyl-[acyl-carrier protein] <=> 3-Oxodecanoyl-[acp] + CO2 + Acyl-carrier protein (R04960, EC 2.3.1.179, 2.3.1.41). Catalysed by 3-oxoacyl-[acyl-carrier-protein] synthase I: CEP68_06500; 3-oxoacyl-[acyl-carrier-protein] synthase II: fabF.
14. 3-Oxodecanoyl-[acp] <=> (3R)-3-Hydroxydecanoyl-[acyl-carrier protein]. (3R)-3-Hydroxydecanoyl-[acyl-carrier protein] + NADP+ <=> 3-Oxodecanoyl-[acp] + NADPH (R04534, EC 1.1.1.100). Catalysed by 3-oxoacyl-[acyl-carrier protein] reductase: CEP68_03020, CEP68_06060, fabG.
15. (3R)-3-Hydroxydecanoyl-[acyl-carrier protein] <=> trans-Dec-2-enoyl-[acp]. (3R)-3-Hydroxydecanoyl-[acyl-carrier protein] <=> trans-Dec-2-enoyl-[acp] + H2O (R04535, EC 4.2.1.59). Catalysed by 3-hydroxyacyl-[acyl-carrier protein] dehydratase / trans-2-decenoyl-[acyl-carrier protein] isomerase: CEP68_06505; 3-hydroxyacyl-[acyl-carrier-protein] dehydratase: fabZ.
16. trans-Dec-2-enoyl-[acp] <=> Decanoyl-[acp]. Decanoyl-[acp] + NAD+ <=> trans-Dec-2-enoyl-[acp] + NADH + H+ (R04961, EC 1.3.1.9). Catalysed by enoyl-[acyl-carrier protein] reductase I: CEP68_10160. Alternatively: Decanoyl-[acp] + NADP+ <=> trans-Dec-2-enoyl-[acp] + NADPH + H+ (R04962, EC 1.3.1.10). Catalysed by enoyl-[acyl-carrier protein] reductase I: CEP68_10160.
17. Decanoyl-[acp] + Malonyl-[acyl-carrier protein] => 3-Oxododecanoyl-[acp]. Decanoyl-[acp] + Malonyl-[acyl-carrier protein] <=> 3-Oxododecanoyl-[acp] + CO2 + Acyl-carrier protein (R04963, EC 2.3.1.179, 2.3.1.41). Catalysed by 3-oxoacyl-[acyl-carrier-protein] synthase I: CEP68_06500; 3-oxoacyl-[acyl-carrier-protein] synthase II: fabF.
18. 3-Oxododecanoyl-[acp] <=> (3R)-3-Hydroxydodecanoyl-[acyl-carrier protein]. (3R)-3-Hydroxydodecanoyl-[acyl-carrier protein] + NADP+ <=> 3-Oxododecanoyl-[acp] + NADPH + H+ (R04964, EC 1.1.1.100). Catalysed by 3-oxoacyl-[acyl-carrier protein] reductase: CEP68_03020, CEP68_06060, fabG.
19. (3R)-3-Hydroxydodecanoyl-[acyl-carrier protein] <=> trans-Dodec-2-enoyl-[acp]. (3R)-3-Hydroxydodecanoyl-[acyl-carrier protein] <=> trans-Dodec-2-enoyl-[acp] + H2O (R04965, EC 4.2.1.59). Catalysed by 3-hydroxyacyl-[acyl-carrier protein] dehydratase / trans-2-decenoyl-[acyl-carrier protein] isomerase: CEP68_06505; 3-hydroxyacyl-[acyl-carrier-protein] dehydratase: fabZ.
20. trans-Dodec-2-enoyl-[acp] <=> Dodecanoyl-[acyl-carrier protein]. Dodecanoyl-[acyl-carrier protein] + NAD+ <=> trans-Dodec-2-enoyl-[acp] + NADH + H+ (R04724, EC 1.3.1.9). Catalysed by enoyl-[acyl-carrier protein] reductase I: CEP68_10160. Alternatively: Dodecanoyl-[acyl-carrier protein] + NADP+ <=> trans-Dodec-2-enoyl-[acp] + NADPH + H+ (R04725, EC 1.3.1.10). Catalysed by enoyl-[acyl-carrier protein] reductase I: CEP68_10160.
21. Dodecanoyl-[acyl-carrier protein] + Malonyl-[acyl-carrier protein] => 3-Oxotetradecanoyl-[acp]. Dodecanoyl-[acyl-carrier protein] + Malonyl-[acyl-carrier protein] <=> 3-Oxotetradecanoyl-[acp] + CO2 + Acyl-carrier protein (R04726, EC 2.3.1.179, 2.3.1.41). Catalysed by 3-oxoacyl-[acyl-carrier-protein] synthase I: CEP68_06500; 3-oxoacyl-[acyl-carrier-protein] synthase II: fabF.
22. 3-Oxotetradecanoyl-[acp] <=> (3R)-3-Hydroxytetradecanoyl-[acyl-carrier protein]. (3R)-3-Hydroxytetradecanoyl-[acyl-carrier protein] + NADP+ <=> 3-Oxotetradecanoyl-[acp] + NADPH + H+ (R04566, EC 1.1.1.100). Catalysed by 3-oxoacyl-[acyl-carrier protein] reductase: CEP68_03020, CEP68_06060, fabG.
23. (3R)-3-Hydroxytetradecanoyl-[acyl-carrier protein] <=> trans-Tetradec-2-enoyl-[acp]. (3R)-3-Hydroxytetradecanoyl-[acyl-carrier protein] <=> trans-Tetradec-2-enoyl-[acp] + H2O (R04568, EC 4.2.1.59). Catalysed by 3-hydroxyacyl-[acyl-carrier protein] dehydratase / trans-2-decenoyl-[acyl-carrier protein] isomerase: CEP68_06505; 3-hydroxyacyl-[acyl-carrier-protein] dehydratase: fabZ.
24. trans-Tetradec-2-enoyl-[acp] <=> Tetradecanoyl-[acp]. Tetradecanoyl-[acp] + NAD+ <=> trans-Tetradec-2-enoyl-[acp] + NADH + H+ (R04966, EC 1.3.1.9). Catalysed by enoyl-[acyl-carrier protein] reductase I: CEP68_10160. Alternatively: Tetradecanoyl-[acp] + NADP+ <=> trans-Tetradec-2-enoyl-[acp] + NADPH + H+ (R04967, EC 1.3.1.10). Catalysed by enoyl-[acyl-carrier protein] reductase I: CEP68_10160.
25. Tetradecanoyl-[acp] + Malonyl-[acyl-carrier protein] => 3-Oxohexadecanoyl-[acp]. Tetradecanoyl-[acp] + Malonyl-[acyl-carrier protein] <=> 3-Oxohexadecanoyl-[acp] + CO2 + Acyl-carrier protein (R04968, EC 2.3.1.179, 2.3.1.41). Catalysed by 3-oxoacyl-[acyl-carrier-protein] synthase I: CEP68_06500; 3-oxoacyl-[acyl-carrier-protein] synthase II: fabF.
26. 3-Oxohexadecanoyl-[acp] <=> (3R)-3-Hydroxypalmitoyl-[acyl-carrier protein]. (3R)-3-Hydroxypalmitoyl-[acyl-carrier protein] + NADP+ <=> 3-Oxohexadecanoyl-[acp] + NADPH + H+ (R04543, EC 1.1.1.100). Catalysed by 3-oxoacyl-[acyl-carrier protein] reductase: CEP68_03020, CEP68_06060, fabG.
27. (3R)-3-Hydroxypalmitoyl-[acyl-carrier protein] <=> trans-Hexadec-2-enoyl-[acp]. (3R)-3-Hydroxypalmitoyl-[acyl-carrier protein] <=> trans-Hexadec-2-enoyl-[acp] + H2O (R04544, EC 4.2.1.59). Catalysed by 3-hydroxyacyl-[acyl-carrier protein] dehydratase / trans-2-decenoyl-[acyl-carrier protein] isomerase: CEP68_06505; 3-hydroxyacyl-[acyl-carrier-protein] dehydratase: fabZ.
28. trans-Hexadec-2-enoyl-[acp] <=> Hexadecanoyl-[acp]. Hexadecanoyl-[acp] + NAD+ <=> trans-Hexadec-2-enoyl-[acp] + NADH + H+ (R04969, EC 1.3.1.9). Catalysed by enoyl-[acyl-carrier protein] reductase I: CEP68_10160. Alternatively: Hexadecanoyl-[acp] + NADP+ <=> trans-Hexadec-2-enoyl-[acp] + NADPH + H+ (R04970, EC 1.3.1.10). Catalysed by enoyl-[acyl-carrier protein] reductase I: CEP68_10160.

## Reaction sequence 2 (genes listed for only part of it)
1. Acetyl-CoA <=> Malonyl-CoA. ATP + Acetyl-CoA + HCO3- <=> ADP + Orthophosphate + Malonyl-CoA (R00742, EC 6.4.1.2). Catalysed by acetyl-CoA carboxylase, biotin carboxylase subunit: accC (CEP68_15085); acetyl-CoA carboxylase carboxyl transferase subunit alpha: CEP68_01065; acetyl-CoA carboxylase carboxyl transferase subunit beta: CEP68_05535; acetyl-CoA carboxylase biotin carboxyl carrier protein: accB (CEP68_15090).
2. Malonyl-CoA => Malonyl-[acyl-carrier protein]. Malonyl-CoA + Acyl-carrier protein <=> CoA + Malonyl-[acyl-carrier protein] (R01626, EC 2.3.1.39). Catalysed by [acyl-carrier-protein] S-malonyltransferase: fabD (CEP68_15195).
3. From the substrate of step 1: Acetyl-CoA => Acetyl-[acyl-carrier protein]. Reaction R01624. No gene is listed for this step.
4. Acetyl-[acyl-carrier protein] + Malonyl-[acyl-carrier protein] => Acetoacetyl-[acp]. Reaction R04355 (CEP68_06500, fabF), as in step 1 of reaction sequence 1.
* Alternative to steps 3-4: Acetyl-CoA + Malonyl-[acyl-carrier protein] => Acetoacetyl-[acp]. Acetyl-CoA + Malonyl-[acyl-carrier protein] <=> Acetoacetyl-[acp] + CoA + CO2 (R10707, EC 2.3.1.180). Catalysed by 3-oxoacyl-[acyl-carrier-protein] synthase III: CEP68_16925.

## Further reactions
* Hexadecanoic acid => Palmitoyl-CoA. ATP + Hexadecanoic acid + CoA <=> AMP + Palmitoyl-CoA + Diphosphate (R01280, EC 6.2.1.3). Catalysed by long-chain-fatty-acid---CoA ligase: CEP68_03105.
* Acyl-[acyl-carrier protein] + Malonyl-[acyl-carrier protein] => 3-Oxoacyl-[acyl-carrier protein]. Acyl-[acyl-carrier protein] + Malonyl-[acyl-carrier protein] <=> 3-Oxoacyl-[acyl-carrier protein] + CO2 + Acyl-carrier protein (R02768, EC 2.3.1.179, 2.3.1.41). Catalysed by 3-oxoacyl-[acyl-carrier-protein] synthase I: CEP68_06500; 3-oxoacyl-[acyl-carrier-protein] synthase II: fabF.
* 3-Oxoacyl-[acyl-carrier protein] <=> (3R)-3-Hydroxyacyl-[acyl-carrier protein]. (3R)-3-Hydroxyacyl-[acyl-carrier protein] + NADP+ <=> 3-Oxoacyl-[acyl-carrier protein] + NADPH + H+ (R02767, EC 1.1.1.100). Catalysed by 3-oxoacyl-[acyl-carrier protein] reductase: CEP68_03020, CEP68_06060, fabG.
* (3R)-3-Hydroxyacyl-[acyl-carrier protein] <=> trans-2,3-Dehydroacyl-[acyl-carrier protein]. (3R)-3-Hydroxyacyl-[acyl-carrier protein] <=> trans-2,3-Dehydroacyl-[acyl-carrier protein] + H2O (R10208, EC 4.2.1.59). Catalysed by 3-hydroxyacyl-[acyl-carrier protein] dehydratase / trans-2-decenoyl-[acyl-carrier protein] isomerase: CEP68_06505; 3-hydroxyacyl-[acyl-carrier-protein] dehydratase: fabZ.
* trans-2,3-Dehydroacyl-[acyl-carrier protein] <=> Acyl-[acyl-carrier protein]. Acyl-[acyl-carrier protein] + NAD+ <=> trans-2,3-Dehydroacyl-[acyl-carrier protein] + NADH + H+ (R01403, EC 1.3.1.9). Catalysed by enoyl-[acyl-carrier protein] reductase I: CEP68_10160.
* trans-2,3-Dehydroacyl-[acyl-carrier protein] <=> Acyl-[acyl-carrier protein]. Acyl-[acyl-carrier protein] + NADP+ <=> trans-2,3-Dehydroacyl-[acyl-carrier protein] + NADPH + H+ (R01404, EC 1.3.1.10). Catalysed by enoyl-[acyl-carrier protein] reductase I: CEP68_10160.
* Hexadecanoyl-[acp] + Malonyl-[acyl-carrier protein] => 3-Oxostearoyl-[acp]. Hexadecanoyl-[acp] + Malonyl-[acyl-carrier protein] <=> 3-Oxostearoyl-[acp] + Acyl-carrier protein + CO2 (R07762, EC 2.3.1.179, 2.3.1.41). Catalysed by 3-oxoacyl-[acyl-carrier-protein] synthase I: CEP68_06500; 3-oxoacyl-[acyl-carrier-protein] synthase II: fabF.
* 3-Oxostearoyl-[acp] <=> (3R)-3-Hydroxyoctadecanoyl-[acyl-carrier protein]. 3-Oxostearoyl-[acp] + NADPH + H+ <=> (3R)-3-Hydroxyoctadecanoyl-[acyl-carrier protein] + NADP+ (R07763, EC 1.1.1.100). Catalysed by 3-oxoacyl-[acyl-carrier protein] reductase: CEP68_03020, CEP68_06060, fabG.
* (3R)-3-Hydroxyoctadecanoyl-[acyl-carrier protein] <=> (2E)-Octadecenoyl-[acp]. (3R)-3-Hydroxyoctadecanoyl-[acyl-carrier protein] <=> (2E)-Octadecenoyl-[acp] + H2O (R07764, EC 2.3.1.-, 4.2.1.-). Catalysed by 3-hydroxyacyl-[acyl-carrier-protein] dehydratase: fabZ.
* (2E)-Octadecenoyl-[acp] <=> Octadecanoyl-[acyl-carrier protein]. (2E)-Octadecenoyl-[acp] + NADH + H+ <=> Octadecanoyl-[acyl-carrier protein] + NAD+ (R07765, EC 1.3.1.9). Catalysed by enoyl-[acyl-carrier protein] reductase I: CEP68_10160.
* trans-Dec-2-enoyl-[acp] <=> cis-Dec-3-enoyl-[acp] (R07639, EC 5.3.3.14). Catalysed by 3-hydroxyacyl-[acyl-carrier protein] dehydratase / trans-2-decenoyl-[acyl-carrier protein] isomerase: CEP68_06505.
* Long-chain fatty acid => Long-chain acyl-CoA. ATP + Long-chain fatty acid + CoA <=> AMP + Diphosphate + Long-chain acyl-CoA (R00390, EC 6.2.1.3). Catalysed by long-chain-fatty-acid---CoA ligase: CEP68_03105.

## Other genes on the map
* CEP68_15205: acyl carrier protein [K02078]

The pathway described above: Fatty acid biosynthesis - Brevundimonas vesicularis
KEGG pathway bvc00061
Class: Metabolism > Lipid metabolism

## Modules complete in this genome
* beta-Oxidation, acyl-CoA synthesis (M00086)
* Fatty acid biosynthesis, initiation (M00082)
* Fatty acid biosynthesis, elongation (M00083)
